Organism: Triticum turgidum
Source: MapMan bin assignment (PLAZA 5.0)

Genes assigned to this bin (9):
TRITD2Av1G009030, TRITD2Bv1G012320, TRITD3Av1G281940, TRITD3Bv1G277580, TRITD6Av1G032090, TRITD6Bv1G045160, TRITD6Bv1G196910, TRITD7Av1G224110, TRITD7Bv1G174300

MapMan bin: Chromatin organisation > post-translational histone modification > histone acetylation > histone acetyltransferase (HAC/HPCAT)
Identifier: 12.3.1.2
Parent bin: Chromatin organisation > post-translational histone modification > histone acetylation
